Organism: Calderihabitans maritimus. Proteins placed by automatic annotation (unreviewed entries).

Sub-pathway: L-homocysteine from S-adenosyl-L-homocysteine
Step 1 of 1: adenosylhomocysteinase (EC 3.13.2.1). Genes: ahcY (KKC1_33750, A0A1Z5HXM9)
  S-adenosyl-L-homocysteine + H2O = L-homocysteine + adenosine [RHEA:21708]

Pathway: L-homocysteine biosynthesis (amino-acid biosynthesis) in Calderihabitans maritimus.
